# Th17 cell differentiation - Pan paniscus (bonobo)
KEGG pathway pps04659
Organism: Pan paniscus (bonobo) (Eukaryotes > Animals > Mammals > Primates)
Derived from the reference map by orthology, which does not show that the pathway is active here.
Class: Organismal Systems > Immune system

Interleukin (IL)-17-producing helper T (Th17) cells serve as a subset of CD4+ T cells involved in epithelial cell- and neutrophil mediated immune responses against extracellular microbes and in the pathogenesis of autoimmune diseases. In vivo, Th17 differentiation requires antigen presentation and co-stimulation, and activation of antigen presenting-cells (APCs) to produce TGF-beta, IL-6, IL-1, IL-23 and IL-21. This initial activation results in the activation and up-regulation of STAT3, ROR(gamma)t and other transcriptional factors in CD4+ T cells, which bind to the promoter regions of the IL-17, IL-21 and IL-22 genes and induce IL-17, IL-21 and IL-22. In contrast, the differentiation of Th17 cells and their IL-17 expression are negatively regulated by IL-2, Th2 cytokine IL-4, IL-27 and Th1 cytokine IFN-gamma through STAT5, STAT6 and STAT1 activation, respectively. Retinoid acid and the combination of IL-2 and TGF-beta upregulate Foxp3, which also downregulates cytokines like IL-17 and IL-21. The inhibition of Th17 differentiation may serve as a protective strategy to 'fine-tune' the expression IL-17 so it does not cause excessive inflammation. Thus, balanced differentiation of Th cells is crucial for immunity and host protection.

Interactions and regulation (reference wiring, genes placed by orthology)
* IL1B activates IL1R1/IL1RAP.
* IL1R1/IL1RAP indirectly activates MAPK11 group (MAPK11, MAPK12, MAPK13, MAPK14) and MTOR.
* MTOR indirectly induces expression of IRF4, RORC and RORA.
* MAPK11 group indirectly induces expression of IRF4, RORC and RORA.
* TGFB1 activates TGFBR1/TGFBR2.
* TGFBR1/TGFBR2 activates SMAD2/SMAD3/SMAD4.
* SMAD2/SMAD3/SMAD4 induces expression of RORC, RORA and IL23R/IL12RB1.
* IL21 activates the complex of JAK1/JAK3 + IL21R/IL2RG.
* IL6 activates the complex of JAK1/JAK2 + IL6R/IL6ST.
* IL23A activates the complex of JAK2 + TYK2 + IL23R/IL12RB1.
* IL21R/IL2RG activates STAT3.
* STAT3 induces expression of RORC, RORA, HIF1A, IL23R/IL12RB1, IL17A, IL17F, IL21 and IL22.
* IL6R/IL6ST activates STAT3.
* IL23R/IL12RB1 activates STAT3.
* CD4 binds LCK.
* LCK activates ZAP70.
* ZAP70 activates LAT.
* LAT activates PLCG1.
* LAT indirectly activates MAPK3/MAPK1, MAPK11 group and MAPK8/MAPK10/MAPK9.
* PLCG1 activates D-myo-Inositol 1,4,5-trisphosphate and Diacylglycerol.
* Diacylglycerol activates PRKCQ.
* MAPK11 group activates JUN by phosphorylation.
* MAPK3/MAPK1 activates FOS by phosphorylation.
* MAPK8/MAPK10/MAPK9 activates JUN by phosphorylation.
* Calcium cation activates PPP3CB group (PPP3CB, PPP3CC, PPP3CA, PPP3R2, PPP3R1).
* PPP3CB group activates NFATC2 group (NFATC2, NFATC1, NFATC3, 117976776 [NFATC1]) by dephosphorylation.
* NFATC2 group induces expression of IL17A, IL17F, IL21 and IL22.
* The complex of HSP90AB1/HSP90AA1/100979779 [HSP90A] + AHR indirectly activates IL17A, IL17F, IL21 and IL22.
* The complex of RORC + RORA induces expression of IL17A, IL17F, IL21 and IL22.
* The complex of 100975083 [TRBV] group (100975083 [TRBV], 100982662 [TRBV], 100983000 [TRBV], 100985012 [TRBV], 100988045 [TRBV], 100988366 [TRBV], 100995080 [TRBV]) + CD3E + CD3G + CD3D + CD247 binds ZAP70.
* CHUK group (CHUK, IKBKB, IKBKG, 117977645 [IKBKG]) phosphorylates NFKBIB/NFKBIA/NFKBIE.
* IL4 activates the complex of JAK1/JAK3 + IL4R/IL2RG.
* IL4R/IL2RG activates STAT6.
* STAT6 induces expression of GATA3.
* GATA3 represses expression of RORC.
* IL27/EBI3 activates the complex of IL27RA + JAK1/JAK2 + TYK2.
* IFNG activates the complex of JAK1/JAK2 + IFNGR1/IFNGR2.
* IL27RA activates STAT1.
* STAT1 induces expression of TBX21.
* IFNGR1/IFNGR2 activates STAT1.
* TBX21 inhibits RUNX1.
* RUNX1 induces expression of RORC.
* SMAD2/SMAD3/SMAD4 induces expression of FOXP3.
* IL2 activates the complex of JAK1/JAK3 + IL2RA/IL2RB/IL2RG.
* Retinoate indirectly activates the complex of RARA + RXRA/RXRB/RXRG.
* The complex of RARA + RXRA/RXRB/RXRG induces expression of FOXP3.
* IL2RA/IL2RB/IL2RG activates STAT5A/100989105 [STAT5B].
* STAT5A/100989105 [STAT5B] induces expression of FOXP3.
* FOXP3 binds RUNX1.
* FOXP3 inhibits RORC.
* RORC induces expression of IL17A, IL17F, IL21 and IL22.

Genes
* PLCG1 (100995010): 1-phosphatidylinositol 4,5-bisphosphate phosphodiesterase gamma-1 isoform X3 [K01116; EC 3.1.4.11]
* NFKB1 (100979341): nuclear factor NF-kappa-B p105 subunit isoform X1 [K02580]
* NFKBIB (100980612): NF-kappa-B inhibitor beta isoform X1 [K02581]
* HSP90AB1 (100973292): heat shock protein HSP 90-beta [K04079]
* 100979779: LOW QUALITY PROTEIN: putative heat shock protein HSP 90-beta 4 [K04079]
* HSP90AA1 (100983575): heat shock protein HSP 90-alpha [K04079]
* PPP3CB (100968593): serine/threonine-protein phosphatase 2B catalytic subunit beta isoform isoform X1 [K04348; EC 3.1.3.16]
* PPP3CC (100976831): serine/threonine-protein phosphatase 2B catalytic subunit gamma isoform isoform X5 [K04348; EC 3.1.3.16]
* PPP3CA (100976987): protein phosphatase 3 catalytic subunit alpha isoform X1 [K04348; EC 3.1.3.16]
* MAPK3 (100979542): mitogen-activated protein kinase 3 isoform X1 [K04371; EC 2.7.11.24]
* MAPK1 (100995567): mitogen-activated protein kinase 1 [K04371; EC 2.7.11.24]
* FOS (100987957): protein c-Fos [K04379]
* IL1R1 (100972617): interleukin-1 receptor type 1 isoform X1 [K04386]
* TGFBR2 (100985497): TGF-beta receptor type-2 isoform X1 [K04388; EC 2.7.11.30]
* MAPK8 (100982480): mitogen-activated protein kinase 8 isoform X1 [K04440; EC 2.7.11.24]
* MAPK10 (100984173): mitogen-activated protein kinase 10 isoform X5 [K04440; EC 2.7.11.24]
* MAPK9 (100990080): mitogen-activated protein kinase 9 isoform X1 [K04440; EC 2.7.11.24]
* MAPK11 (100980937): mitogen-activated protein kinase 11 isoform X1 [K04441; EC 2.7.11.24]
* MAPK12 (100981268): mitogen-activated protein kinase 12 isoform X1 [K04441; EC 2.7.11.24]
* MAPK13 (100982544): mitogen-activated protein kinase 13 isoform X4 [K04441; EC 2.7.11.24]
* MAPK14 (100983649): mitogen-activated protein kinase 14 isoform X4 [K04441; EC 2.7.11.24]
* NFATC1 (100974281): nuclear factor of activated T-cells, cytoplasmic 1 isoform X1 [K04446]
* 117976776: LOW QUALITY PROTEIN: nuclear factor of activated T-cells, cytoplasmic 1-like [K04446]
* JAK2 (100979742): tyrosine-protein kinase JAK2 isoform X1 [K04447; EC 2.7.10.2]
* JUN (100980908): transcription factor Jun [K04448]
* CHUK (100995228): inhibitor of nuclear factor kappa-B kinase subunit alpha isoform X1 [K04467; EC 2.7.11.10]
* SMAD2 (100980706): mothers against decapentaplegic homolog 2 isoform X1 [K04500]
* SMAD4 (100991127): mothers against decapentaplegic homolog 4 isoform X1 [K04501]
* IL1B (100993613): interleukin-1 beta [K04519]
* TGFBR1 (100984463): TGF-beta receptor type-1 isoform X1 [K04674; EC 2.7.11.30]
* IFNG (100991779): interferon gamma [K04687]
* STAT3 (100987766): signal transducer and activator of transcription 3 isoform X7 [K04692]
* IL1RAP (100990776): interleukin-1 receptor accessory protein isoform X6 [K04723]
* NFKBIA (100972867): NF-kappa-B inhibitor alpha [K04734]
* RELA (100988429): transcription factor p65 isoform X1 [K04735]
* IL6R (100972031): interleukin-6 receptor subunit alpha isoform X1 [K05055]
* IL6ST (100992032): interleukin-6 receptor subunit beta isoform X1 [K05060]
* IL12RB1 (100979712): interleukin-12 receptor subunit beta-1 isoform X1 [K05063]
* IL23R (100980904): interleukin-23 receptor [K05065]
* IL2RA (100974407): interleukin-2 receptor subunit alpha [K05068]
* IL2RB (100992438): interleukin-2 receptor subunit beta [K05069]
* IL2RG (100986679): cytokine receptor common subunit gamma [K05070]
* IL4R (100969808): interleukin-4 receptor subunit alpha isoform X1 [K05071]
* IL21R (100970355): interleukin-21 receptor [K05075]
* IFNGR1 (100994342): interferon gamma receptor 1 isoform X1 [K05132]
* IFNGR2 (100988947): interferon gamma receptor 2 isoform X1 [K05133]
* IL6 (100967827): interleukin-6 isoform X2 [K05405]
* IL23A (100974265): interleukin-23 subunit alpha [K05426]
* IL2 (100984780): interleukin-2 [K05429]
* IL4 (100988878): interleukin-4 isoform X1 [K05430]
* IL21 (100984436): interleukin-21 [K05434]
* IL22 (100992466): interleukin 22 [K05445]
* IL17A (100981422): interleukin-17A [K05489]
* IL17F (100980759): interleukin-17F [K05494]
* LCK (100979670): tyrosine-protein kinase Lck isoform X3 [K05856; EC 2.7.10.2]
* NFKBIE (100975775): NFKB inhibitor epsilon [K05872]
* PPP3R2 (100995767): calcineurin subunit B type 2 [K06268]
* PPP3R1 (117979174): calcineurin subunit B type 1 isoform X2 [K06268]
* CD3D (100979946): T-cell surface glycoprotein CD3 delta chain isoform X1 [K06450]
* CD3E (100978919): T-cell surface glycoprotein CD3 epsilon chain [K06451]
* CD3G (100979261): T-cell surface glycoprotein CD3 gamma chain isoform X1 [K06452]
* CD247 (100972637): T-cell surface glycoprotein CD3 zeta chain isoform X4 [K06453]
* CD4 (100970574): T-cell surface glycoprotein CD4 [K06454]
* 100967376: RLA class II histocompatibility antigen, DP alpha-1 chain-like [K06752]
* 100967723: HLA class II histocompatibility antigen, DO alpha chain isoform X3 [K06752]
* MHC-DMB (100968410): HLA class II histocompatibility antigen, DM beta chain isoform X1 [K06752]
* 100968989: HLA class II histocompatibility antigen, DM alpha chain isoform X3 [K06752]
* 100970847: HLA class II histocompatibility antigen, DO beta chain [K06752]
* 100972641: HLA class II histocompatibility antigen, DQ beta 2 chain isoform X3 [K06752]
* 100972994: HLA class II histocompatibility antigen, DQ beta 1 chain isoform X2 [K06752]
* 100973583: HLA class II histocompatibility antigen, DQ alpha 2 chain [K06752]
* 100979649: HLA class II histocompatibility antigen, DQ alpha 1 chain [K06752]
* 100986750: HLA class II histocompatibility antigen, DRB1 beta chain [K06752]
* 100987081: HLA class II histocompatibility antigen, DR alpha chain [K06752]
* 100987433: HLA class II histocompatibility antigen, DRB1-10 beta chain-like [K06752]
* 100993508: HLA class II histocompatibility antigen, DQ alpha 1 chain [K06752]
* 100993847: HLA class II histocompatibility antigen, DQ beta 1 chain-like [K06752]
* 100994561: HLA class II histocompatibility antigen, DP beta 1 chain-like isoform X1 [K06752]
* 100995226: HLA class II histocompatibility antigen, DP beta 1 chain [K06752]
* 100995577: HLA class II histocompatibility antigen, DP alpha 1 chain isoform X1 [K06752]
* 134730587: HLA class II histocompatibility antigen, DR beta 5 chain [K06752]
* MTOR (100980204): serine/threonine-protein kinase mTOR [K07203; EC 2.7.11.1]
* IKBKB (100989390): inhibitor of nuclear factor kappa-B kinase subunit beta isoform X1 [K07209; EC 2.7.11.10]
* IKBKG (100987483): NF-kappa-B essential modulator isoform X1 [K07210]
* 117977645: NF-kappa-B essential modulator-like isoform X1 [K07210]
* ZAP70 (100971372): tyrosine-protein kinase ZAP-70 [K07360; EC 2.7.10.2]
* LAT (100983902): linker for activation of T-cells family member 1 isoform X3 [K07362]
* HIF1A (100993223): hypoxia-inducible factor 1-alpha isoform X2 [K08268]
* RUNX1 (100985479): runt-related transcription factor 1 isoform X1 [K08367]
* RXRA (100989625): retinoic acid receptor RXR-alpha isoform X2 [K08524]
* RXRB (100992933): retinoic acid receptor RXR-beta isoform X2 [K08525]
* RXRG (100992346): retinoic acid receptor RXR-gamma isoform X1 [K08526]
* RARA (100967548): retinoic acid receptor alpha isoform X2 [K08527]
* RORA (100989776): nuclear receptor ROR-alpha isoform X2 [K08532]
* RORC (100982206): nuclear receptor ROR-gamma isoform X2 [K08534]
* AHR (100994782): aryl hydrocarbon receptor [K09093]
* IRF4 (100973555): interferon regulatory factor 4 isoform X1 [K09445]
* FOXP3 (100990082): forkhead box protein P3 [K10163]
* TBX21 (100976185): T-box 21 [K10166]
* 100975083: uncharacterized LOC100975083 [K10785]
* 100982662: uncharacterized LOC100982662 [K10785]
* 100983000: uncharacterized LOC100983000 [K10785]
* 100985012: uncharacterized LOC100985012 [K10785]
* 100988045: uncharacterized LOC100988045 [K10785]
* 100988366: uncharacterized LOC100988366 [K10785]
* 100995080: uncharacterized protein LOC100995080 [K10785]
* JAK1 (100972202): tyrosine-protein kinase JAK1 isoform X1 [K11217; EC 2.7.10.2]
* JAK3 (100972035): tyrosine-protein kinase JAK3 isoform X2 [K11218; EC 2.7.10.2]
* TYK2 (100979090): non-receptor tyrosine-protein kinase TYK2 isoform X1 [K11219; EC 2.7.10.2]
* STAT1 (100971620): signal transducer and activator of transcription 1-alpha/beta isoform X2 [K11220]
* STAT5A (100988550): signal transducer and activator of transcription 5A isoform X1 [K11223]
* 100989105: signal transducer and activator of transcription 5B isoform X1 [K11224]
* STAT6 (100989067): signal transducer and activator of transcription 6 [K11225]
* STAT6 (129393500): signal transducer and activator of transcription 6 isoform X1 [K11225]
* TGFB1 (100980947): transforming growth factor beta-1 proprotein isoform X2 [K13375]
* NFATC2 (100980286): nuclear factor of activated T-cells, cytoplasmic 2 isoform X1 [K17332]
* NFATC3 (100988212): nuclear factor of activated T-cells, cytoplasmic 3 isoform X1 [K17333]
* GATA3 (100971194): GATA binding protein 3 [K17895]
* PRKCQ (100995594): protein kinase C theta [K18052; EC 2.7.11.13]
* IL27RA (100995621): interleukin-27 receptor subunit alpha isoform X1 [K19598]
* IL27 (100994582): interleukin-27 subunit alpha [K22629]
* SMAD3 (100993322): mothers against decapentaplegic homolog 3 isoform X1 [K23605]
* EBI3 (100978039): interleukin-27 subunit beta [K24476]
